Organism: Daucus carota
Source: MapMan bin assignment (PLAZA 5.0)

Component AUG1 (2):
DCAR_020547, DCAR_027531

Accessory component GIP1 (2):
DCAR_028787, DCAR_020589

Component AUG2 (2):
DCAR_021142, DCAR_027885

Component AUG3 (2):
DCAR_012691, DCAR_018627

Component AUG4 (2):
DCAR_016709, DCAR_001508

Component AUG5 (1):
DCAR_011017

Component AUG6 (1):
DCAR_011289

Component AUG7 (1):
DCAR_025006

Component AUG8 (2):
DCAR_019412, DCAR_017917

Accessory component EDE1 (1):
DCAR_022840

MapMan bin: Cytoskeleton organisation > microtubular network > microtubule Tubulin heterodimer formation > Augmin gamma-Tubulin Ring Complex recruiting complex
Identifier: 20.1.2.2
Parent bin: Cytoskeleton organisation > microtubular network > microtubule Tubulin heterodimer formation
Child terms with annotated genes: Cytoskeleton organisation > microtubular network > microtubule Tubulin heterodimer formation > Augmin gamma-Tubulin Ring Complex recruiting complex > component AUG1 (2); Cytoskeleton organisation > microtubular network > microtubule Tubulin heterodimer formation > Augmin gamma-Tubulin Ring Complex recruiting complex > accessory component GIP1 (2); Cytoskeleton organisation > microtubular network > microtubule Tubulin heterodimer formation > Augmin gamma-Tubulin Ring Complex recruiting complex > component AUG2 (2); Cytoskeleton organisation > microtubular network > microtubule Tubulin heterodimer formation > Augmin gamma-Tubulin Ring Complex recruiting complex > component AUG3 (2); Cytoskeleton organisation > microtubular network > microtubule Tubulin heterodimer formation > Augmin gamma-Tubulin Ring Complex recruiting complex > component AUG4 (2); Cytoskeleton organisation > microtubular network > microtubule Tubulin heterodimer formation > Augmin gamma-Tubulin Ring Complex recruiting complex > component AUG5 (1); Cytoskeleton organisation > microtubular network > microtubule Tubulin heterodimer formation > Augmin gamma-Tubulin Ring Complex recruiting complex > component AUG6 (1); Cytoskeleton organisation > microtubular network > microtubule Tubulin heterodimer formation > Augmin gamma-Tubulin Ring Complex recruiting complex > component AUG7 (1); Cytoskeleton organisation > microtubular network > microtubule Tubulin heterodimer formation > Augmin gamma-Tubulin Ring Complex recruiting complex > component AUG8 (2); Cytoskeleton organisation > microtubular network > microtubule Tubulin heterodimer formation > Augmin gamma-Tubulin Ring Complex recruiting complex > accessory component EDE1 (1)
